Organism: Nocardia colli. Proteins placed by automatic annotation (unreviewed entries).

Sub-pathway: CoA from (R)-pantothenate
Step 1 of 5: pantothenate kinase (EC 2.7.1.33). Genes: coaA (F3087_13365, A0A5N0EGV3), coaX (F3087_06970, A0A5N0ELK0)
  (R)-pantothenate + ATP = (R)-4'-phosphopantothenate + ADP + H(+) [RHEA:16373]
Step 3 of 5: phosphopantothenoylcysteine decarboxylase (EC 4.1.1.36); phosphopantothenate--cysteine ligase (CTP) (EC 6.3.2.5). Genes: coaBC (F3087_33885, A0A5N0E792)
  N-[(R)-4-phosphopantothenoyl]-L-cysteine + H(+) = (R)-4'-phosphopantetheine + CO2 [RHEA:16793]
  (R)-4'-phosphopantothenate + L-cysteine + CTP = N-[(R)-4-phosphopantothenoyl]-L-cysteine + CMP + diphosphate + H(+) [RHEA:19397]
Step 4 of 5: pantetheine-phosphate adenylyltransferase (EC 2.7.7.3). Genes: coaD (F3087_30355, A0A5N0E6T1)
  (R)-4'-phosphopantetheine + ATP + H(+) = 3'-dephospho-CoA + diphosphate [RHEA:19801]
Step 5 of 5: dephospho-CoA kinase (EC 2.7.1.24). Genes: coaE (F3087_41130, A0A5N0DX24)
  3'-dephospho-CoA + ATP = ADP + CoA + H(+) [RHEA:18245]

Pathway: coenzyme A biosynthesis (cofactor biosynthesis) in Nocardia colli.
